Organism: Allotamlana fucoidanivorans. Proteins placed by automatic annotation (unreviewed entries).

Sub-pathway: sirohydrochlorin from precorrin-2
Step 1 of 1: precorrin-2 dehydrogenase (EC 1.3.1.76). Genes: FGF67_04185 (A0A5C4SPQ8)
  precorrin-2 + NAD(+) = sirohydrochlorin + NADH + 2 H(+) [RHEA:15613]

Pathway: siroheme biosynthesis (porphyrin-containing compound metabolism) in Allotamlana fucoidanivorans.
